Glycerophospholipid metabolism in Kushneria indalinina DSM 14324

Class: Membrane lipid metabolism. Proteins placed by automatic annotation (unreviewed entries).

Member: glycerol-3-phosphate dehydrogenase [NAD(P)(+)] (EC 1.1.1.94); glycerol-3-phosphate dehydrogenase (NAD(+)) (EC 1.1.1.8). Genes: gpsA (C8D72_0617, A0A3D9DYW2)
  sn-glycerol 3-phosphate + NAD(+) = dihydroxyacetone phosphate + NADH + H(+) [RHEA:11092]
  sn-glycerol 3-phosphate + NADP(+) = dihydroxyacetone phosphate + NADPH + H(+) [RHEA:11096]
